Molybdopterin biosynthesis in Staphylococcus haemolyticus JCSC1435

Genome GCF_000009865.1 (Bacilli); 12 of 12 orthologous groups present.

- ModA, ABC-type molybdate transport system, periplasmic component (COG0725): SH_RS03610 (WP_011275096.1, 264 aa)
- ModB, ABC-type molybdate transport system, permease component (COG4149): SH_RS03615 (WP_011275097.1, 223 aa)
- ModC, ABC-type molybdate transport system, ATPase component (COG4148): SH_RS03620 (WP_011275098.1, 201 aa)
- MoaA, GTP 3',8-cyclase MoaA (COG2896; EC 4.1.99.22): SH_RS03665 (WP_011275107.1, 340 aa)
  GTP + AH2 + S-adenosyl-L-methionine = (8S)-3',8-cyclo-7,8-dihydroguanosine 5'-triphosphate + 5'-deoxyadenosine + L-methionine + A + H(+)
- MoaC, Molybdenum cofactor biosynthesis enzyme MoaC (COG0315; EC 4.6.1.17): SH_RS03635 (WP_011275101.1, 160 aa)
  (8S)-3',8-cyclo-7,8-dihydroguanosine 5'-triphosphate = cyclic pyranopterin phosphate + diphosphate
- MoaE, Molybdopterin synthase catalytic subunit MoaE (COG0314; EC 2.8.1.12): SH_RS03650 (WP_011275104.1, 149 aa)
  2 [molybdopterin-synthase sulfur-carrier protein]-C-terminal-Gly-aminoethanethioate + cyclic pyranopterin phosphate + H2O = molybdopterin + 2 [molybdopterin-synthase sulfur-carrier protein]-C-terminal Gly-Gly + 2 H(+)
- MoaD, Molybdopterin synthase sulfur carrier subunit MoaD (COG1977; EC 2.8.1.12): SH_RS03655 (WP_011275105.1, 77 aa)
  2 [molybdopterin-synthase sulfur-carrier protein]-C-terminal-Gly-aminoethanethioate + cyclic pyranopterin phosphate + H2O = molybdopterin + 2 [molybdopterin-synthase sulfur-carrier protein]-C-terminal Gly-Gly + 2 H(+)
- MobA, Molybdopterin-guanine dinucleotide biosynthesis protein A (COG0746; EC 2.7.7.77): SH_RS03660 (WP_011275106.1, 201 aa)
  Mo-molybdopterin + GTP + H(+) = Mo-molybdopterin guanine dinucleotide + diphosphate
- MobB, Molybdopterin-guanine dinucleotide biosynthesis adapter protein (COG1763): SH_RS03645 (WP_011275103.1, 156 aa)
- ThiF, Molybdopterin biosynthesis adenylyltransferase (COG0476; EC 2.7.7.80): SH_RS02585 (WP_037558773.1, 332 aa), SH_RS03625 (WP_011275099.1, 334 aa)
  [molybdopterin-synthase sulfur-carrier protein]-C-terminal Gly-Gly + ATP + H(+) = [molybdopterin-synthase sulfur-carrier protein]-C-terminal Gly-Gly-AMP + diphosphate
- MoeA, Molybdopterin Mo-transferase (COG0303; EC 2.10.1.1): SH_RS03640 (WP_011275102.1, 419 aa)
  adenylyl-molybdopterin + molybdate = Mo-molybdopterin + AMP + H(+)
- MoaB, Molybdopterin adenylyltransferase MoaB/MogA (COG0521; EC 2.7.7.75): SH_RS03630 (WP_011275100.1, 168 aa)
  molybdopterin + ATP + H(+) = adenylyl-molybdopterin + diphosphate
